Amino sugar and nucleotide sugar metabolism - Photorhabdus laumondii subsp. laumondii TTO1
KEGG pathway plu00520
Organism: Photorhabdus laumondii subsp. laumondii TTO1 (Prokaryotes > Bacteria > Enterobacteria > Photorhabdus)
Projected from a reference pathway through KEGG orthologs, so not all of it need apply to this organism.
Class: Metabolism > Glycan biosynthesis and metabolism

[UDP-MurNAc biosynthesis, Fru-6P => UDP-MurNAc (module M00995, complete in this genome)]
Step 1: D-Fructose 6-phosphate => D-Glucosamine 6-phosphate. L-Glutamine + D-Fructose 6-phosphate <=> L-Glutamate + D-Glucosamine 6-phosphate (R00768, EC 2.6.1.16). Catalysed by glutamine---fructose-6-phosphate transaminase (isomerizing): glmS (plu0037).
Step 2: D-Glucosamine 6-phosphate <=> alpha-D-Glucosamine 1-phosphate. alpha-D-Glucosamine 1-phosphate <=> D-Glucosamine 6-phosphate (R02060, EC 5.4.2.10). Catalysed by phosphoglucosamine mutase: mrsA (plu4533).
Step 3: alpha-D-Glucosamine 1-phosphate => N-Acetyl-alpha-D-glucosamine 1-phosphate. Acetyl-CoA + alpha-D-Glucosamine 1-phosphate <=> CoA + N-Acetyl-alpha-D-glucosamine 1-phosphate (R05332, EC 2.3.1.157). Catalysed by bifunctional UDP-N-acetylglucosamine pyrophosphorylase / glucosamine-1-phosphate N-acetyltransferase: glmU (plu0038).
Step 4: N-Acetyl-alpha-D-glucosamine 1-phosphate => UDP-N-acetyl-alpha-D-glucosamine. UTP + N-Acetyl-alpha-D-glucosamine 1-phosphate <=> Diphosphate + UDP-N-acetyl-alpha-D-glucosamine (R00416, EC 2.7.7.23). Catalysed by bifunctional UDP-N-acetylglucosamine pyrophosphorylase / glucosamine-1-phosphate N-acetyltransferase: glmU.
Step 5: UDP-N-acetyl-alpha-D-glucosamine => UDP-N-acetyl-3-(1-carboxyvinyl)-D-glucosamine. Phosphoenolpyruvate + UDP-N-acetyl-alpha-D-glucosamine <=> UDP-N-acetyl-3-(1-carboxyvinyl)-D-glucosamine + Orthophosphate (R00660, EC 2.5.1.7). Catalysed by UDP-N-acetylglucosamine 1-carboxyvinyltransferase: murA (plu4028).
Step 6: UDP-N-acetyl-3-(1-carboxyvinyl)-D-glucosamine => UDP-N-acetylmuramate. UDP-N-acetylmuramate + NAD+ <=> UDP-N-acetyl-3-(1-carboxyvinyl)-D-glucosamine + NADH + H+ (R03191, EC 1.3.1.98). Catalysed by UDP-N-acetylmuramate dehydrogenase: murB (plu4733). Alternatively: UDP-N-acetylmuramate + NADP+ <=> UDP-N-acetyl-3-(1-carboxyvinyl)-D-glucosamine + NADPH + H+ (R03192, EC 1.3.1.98). Catalysed by UDP-N-acetylmuramate dehydrogenase: murB.

[UDP-Glc biosynthesis, Glc => UDP-Glc (module M00549, complete in this genome)]
Step 1: alpha-D-Glucose => alpha-D-Glucose 6-phosphate. ATP + alpha-D-Glucose <=> ADP + alpha-D-Glucose 6-phosphate (R01786, EC 2.7.1.2). Catalysed by glucokinase: glk (plu1405).
Step 2: alpha-D-Glucose 6-phosphate <=> D-Glucose 1-phosphate. D-Glucose 1-phosphate <=> alpha-D-Glucose 6-phosphate (R00959, EC 5.4.2.2). Catalysed by phosphoglucomutase: pgm (plu1407).
Step 3: D-Glucose 1-phosphate <=> UDP-glucose. UTP + D-Glucose 1-phosphate <=> Diphosphate + UDP-glucose (R00289, EC 2.7.7.9). Catalysed by UTP--glucose-1-phosphate uridylyltransferase: galU (plu2501).

[UDP-Gal biosynthesis, Gal => UDP-Gal (module M00554, complete in this genome)]
Step 1: alpha-D-Galactose => alpha-D-Galactose 1-phosphate. ATP + alpha-D-Galactose <=> ADP + alpha-D-Galactose 1-phosphate (R01092, EC 2.7.1.6). Catalysed by galactokinase: galK (plu0576).
Step 2: alpha-D-Galactose 1-phosphate <=> UDP-alpha-D-galactose. UDP-glucose + alpha-D-Galactose 1-phosphate <=> D-Glucose 1-phosphate + UDP-alpha-D-galactose (R00955, EC 2.7.7.12). Catalysed by UDPglucose--hexose-1-phosphate uridylyltransferase: galT (plu0575).

[UDP-GlcA/GalA biosynthesis, UDP-Glc => UDP-GlcA => UDP-GalA (module M00999, complete in this genome)]
Step 1: UDP-glucose => UDP-glucuronate. UDP-glucose + H2O + 2 NAD+ <=> UDP-glucuronate + 2 NADH + 2 H+ (R00286, EC 1.1.1.22). Catalysed by UDPglucose 6-dehydrogenase: unnamed protein product (plu2500).
Step 2: UDP-glucuronate <=> UDP-D-galacturonate (R01385, EC 5.1.3.6). Catalysed by UDP-glucuronate 4-epimerase: unnamed protein product (plu2499).

[Further reactions]
1,6-Anhydro-N-acetyl-beta-muramate => N-Acetylmuramic acid 6-phosphate. ATP + 1,6-Anhydro-N-acetyl-beta-muramate + H2O <=> ADP + N-Acetylmuramic acid 6-phosphate (R12755, EC 2.7.1.170). Catalysed by anhydro-N-acetylmuramic acid kinase: unnamed protein product (plu2598).
D-Fructose 6-phosphate <=> D-Mannose 6-phosphate. D-Mannose 6-phosphate <=> D-Fructose 6-phosphate (R00772, EC 5.3.1.8). Catalysed by mannose-6-phosphate isomerase: manA (plu2360).
UDP-glucose <=> UDP-alpha-D-galactose (R00291, EC 5.1.3.2). Catalysed by UDP-glucose 4-epimerase: galE (plu4831).
D-Glucosamine 6-phosphate => D-Fructose 6-phosphate. D-Glucosamine 6-phosphate + H2O <=> D-Fructose 6-phosphate + Ammonia (R00765, EC 3.5.99.6). Catalysed by glucosamine-6-phosphate deaminase: nagB (plu1317).
UDP-N-acetyl-alpha-D-glucosamine <=> UDP-N-acetyl-D-mannosamine (R00420, EC 5.1.3.14). Catalysed by UDP-N-acetylglucosamine 2-epimerase (non-hydrolysing): wecB (plu4660).
Chitin => N-Acetyl-D-glucosamine. Chitin + H2O <=> N-Acetyl-D-glucosamine + Chitin (R01206, EC 3.2.1.14). Catalysed by chitinase: unnamed protein product (plu2458), unnamed protein product (plu2461).
N-Acetyl-D-glucosamine 6-phosphate => D-Glucosamine 6-phosphate. N-Acetyl-D-glucosamine 6-phosphate + H2O <=> D-Glucosamine 6-phosphate + Acetate (R02059, EC 3.5.1.25). Catalysed by N-acetylglucosamine-6-phosphate deacetylase: nagA (plu1316).
N-Acetyl-D-glucosamine => N-Acetyl-D-glucosamine 6-phosphate. Protein N(pi)-phospho-L-histidine + N-Acetyl-D-glucosamine <=> Protein histidine + N-Acetyl-D-glucosamine 6-phosphate (R05199, EC 2.7.1.193). Catalysed by sugar PTS system EIIA component: crr (plu1392); N-acetylglucosamine PTS system EIICBA or EIICB component: nagE (plu1318).
Chitin => Chitobiose. Chitin + H2O <=> Chitobiose + Chitin (R02334, EC 3.2.1.14). Catalysed by chitinase: unnamed protein product.
Chitobiose => N-Acetyl-D-glucosamine. Chitobiose + H2O <=> 2 N-Acetyl-D-glucosamine (R00022, EC 3.2.1.52). Catalysed by beta-N-acetylhexosaminidase: nagZ (plu2822); hexosaminidase: chb (plu1324).
N-Acetylmuramic acid 6-phosphate <=> N-Acetyl-D-glucosamine 6-phosphate. (R)-Lactate + N-Acetyl-D-glucosamine 6-phosphate <=> N-Acetylmuramic acid 6-phosphate + H2O (R08555, EC 4.2.1.126). Catalysed by N-acetylmuramic acid 6-phosphate etherase: unnamed protein product (plu0403).
N-Acetylmuramate => N-Acetylmuramic acid 6-phosphate. N-Acetylmuramate + Protein N(pi)-phospho-L-histidine <=> N-Acetylmuramic acid 6-phosphate + Protein histidine (R08559, EC 2.7.1.192). Catalysed by sugar PTS system EIIA component: crr; N-acetylmuramic acid PTS system EIICB component: unnamed protein product (plu0402).
alpha-D-Glucose 6-phosphate <=> beta-D-Fructose 6-phosphate (R02740, EC 5.3.1.9). Catalysed by glucose-6-phosphate isomerase: pgi (plu4379).
alpha-D-Glucose 6-phosphate <=> D-Fructose 6-phosphate (R13199, EC 5.3.1.9). Catalysed by glucose-6-phosphate isomerase: pgi.
1,4-beta-D-Xylan => D-Xylose. D-Xylose + 1,4-beta-D-Xylan <=> 1,4-beta-D-Xylan + H2O (R01433, EC 3.2.1.37). Catalysed by xylan 1,4-beta-xylosidase: unnamed protein product (plu3934), unnamed protein product (plu3935).
D-Mannose => D-Mannose 6-phosphate. Protein N(pi)-phospho-L-histidine + D-Mannose <=> Protein histidine + D-Mannose 6-phosphate (R02630, EC 2.7.1.191). Catalysed by mannose PTS system EIIAB component: manX (plu2697); mannose PTS system EIIC component: manY (plu2698); mannose PTS system EIID component: manZ (plu2699).
D-Glucose => alpha-D-Glucose 6-phosphate. Protein N(pi)-phospho-L-histidine + D-Glucose <=> Protein histidine + alpha-D-Glucose 6-phosphate (R02738, EC 2.7.1.199). Catalysed by sugar PTS system EIIA component: crr; maltose/glucose PTS system EIICB component: unnamed protein product (plu1989).

[Other genes on the map]
wecC (plu4659): UDP-N-acetyl-D-mannosaminuronic acid dehydrogenase (UDP-ManNAca dehydrogenase) [K02472; EC 1.1.1.336]
wblA (plu4796): WblA protein [K13015; EC 1.1.1.136]
wblB (plu4797): WblB protein [K13020; EC 1.1.1.335]
wblD (plu4799): WblD protein [K13017; EC 2.6.1.98]
wblC (plu4798): WblC protein [K13018; EC 2.3.1.201]
wblH (plu4804): WblH protein [K13019; EC 5.1.3.23]
pbgP3 (plu2658): PbgP3 protein [K10011; EC 2.1.2.13, 1.1.1.305]
pbgP1 (plu2660): PbgP1 protein [K07806; EC 2.6.1.87]
pbgP2 (plu2659): PbgP2 protein [K10012; EC 2.4.2.53]
pbgP4 (plu2657): PbgP4 protein [K13014; EC 3.5.1.-]
unnamed protein product (plu2404): Some similarities with aspartate aminotransferase and perosamine synthetase. Two candidate membrane-spanning segments [K13010; EC 2.6.1.102]

[Modules complete in this genome]
UDP-Glc biosynthesis, Glc => UDP-Glc (M00549)
UDP-Gal biosynthesis, Gal => UDP-Gal (M00554)
UDP-GlcNAc biosynthesis, prokaryotes, Fru-6P => UDP-GlcNAc (M00909)
UDP-MurNAc biosynthesis, Fru-6P => UDP-MurNAc (M00995)
UDP-GlcA/GalA biosynthesis, UDP-Glc => UDP-GlcA => UDP-GalA (M00999)
